soybean saponin I biosynthesis

Organism: Brassica oleracea var. oleracea
Source: Boleracea_oleraceaCyc enzyme list, placed on PMN pathways by enzyme name (computationally predicted pathway/genome database)

Identifier: PWY-5203
Pathway class: Triterpenoid Biosynthesis
Linked pathways: (3S)-2,3-epoxy-2,3-dihydrosqualene -> α-amyrin biosynthesis -> lupeol biosynthesis -> epoxysqualene biosynthesis
Evidence in the reference record: computational

Summary (from the reference record of this pathway):
General background: Saponins are glycosides of triterpenoid (this pathway) or steroidal aglycones (phytosterol biosynthesis (plants)) with a varying number of sugar side chains. Saponins are especially enriched in plant epidermal cells forming a protective surfactant that forms a soapy froth when mixed with water [PMID 12188349]. Found among a wide variety of plants legumes constitute a major source of saponins [PMID 12644640]. The saponins isolated from soybean and other legumes, also referred to as soyasaponins, are derived from triterpenoid aglycones such as soyasapogenol A, B, E, medicagenic acid, hederagenin and bayogenin which have been identified through metabolic profiling [PMID 11830145]. Saponins possess a number of biological activities that have been intensively investigated over the last few decades. Extracts of plants rich on saponins have been demonstrated to have allelopathic, antiflammatory, hemolytic, cholesterol lowering [PMID 10540988] and anticancer properties [PMID 15134504] but are also known to reduce the digestibility in ruminants [PMID 8726748] [PMID 10552705] and to be generally toxic to cold blooded animals and insects. The diversity in conjugation of saponins increases the biological activity of those compounds compared to their aglycone (sapogenin) complements [PMID 11344312]. In addition, saponin has been successfully tested as a cleaning agent for remediation of heavy metal contaminated soils [PMID 12365835]. However, the physiological significance of saponins in plants remains poorly understood and requires further research. About the pathway: The first committed step in the biosynthesis of triterpenoid saponins is the cyclization of 2,3-oxidosqualene, a common intermediate in the biosynthesis of terpenoids that marks both a branching point for phytosterols and triterpenoid biosyntheses [PMID 11510484] and primary (sterols) and secondary (triterpenoids) metabolism [PMID 9746369]. The reaction is carried out by a specific oxidosqualene cyclase (OSC), i.e. β-amyrin synthase (bAS) that catalyzes the formation of β-amyrin and is inducible upon treatment with methyljasmonate [PMID 12721381]. β-amyrin is the central compound that represents another branch point in the saponin biosynthesis and can be converted into at least five different triterpenoid aglycones in legumes [PMID 12492844].The cyclization of 2,3-oxidosqualene can generate more than 80 different skeleton types leading to tetra- and pentacyclic compounds via multiple (8-10) asymmetric centres in one single enzymatic step [PMID 14751299]. That clearly indicates the high stereospecificity of the enzyme involved in a series of intermediate reactions which mechanism has been thoroughly investigated [PMID 9746369]. The further decoration of β-amyrin towards the synthesis of soyasaponins involves hydroxylation and glycosylation reactions. In analogy to a series of similar oxidative reactions involved in the biosynthesis of brassinosteroids (brassinosteroid biosynthesis I, brassinosteroid biosynthesis II) the involvement of cytochrome P450 dependent monooxygenases have been expected for the formation of soysaponin [PMID 12644640] [PMID 14751299]. Just recently the characterization of a 24-hydroxylase being able to hydroxylate both β-amyrin to form olean-12-ene-3beta,24-diol and sophoradiol to generate soyasapogenol B has been reported [PMID 16478469]. The other steps of the pathway (C-22-hydroxylation) leading to soyasapogenol and/or relevant intermediates are also anticipated to be carried out by cytochrome P450's. The remaining reaction of the pathway concerns the attachment of glucuronic acid to the sapogenin leading to the formation of soyasapogenol B-3-O-β-glucuronide, the first step in a series of glycosylations that have not yet been experimentally distinguished. The catalyzing enzyme UDP-glucuronic acid:soyasapogenol glucuronosyltransferase (UGASGT) has been isolated from Glycine max and remains so far the only characterized glycosylation enzyme in the saponin biosynthesis [PMID 12172845].

Reaction steps:
1. (3S)-2,3-epoxy-2,3-dihydrosqualene => β-amyrin (EC 5.4.99.39; RXN-7570)
   enzyme: beta-amyrin synthase, encoded by Bo6g081420, Bo5g022020, Bo7g048690, Bo3g094010, Bo8g049780, Bo8g100830, Bo8g030430, Bo4g050870, Bo4g050880, Bo6g122460, Bo5g110030, Bo6g122450
2. β-amyrin + a reduced two electron carrier + dioxygen => 24-hydroxy-β-amyrin + an oxidized electron carrier + H2O (EC 1.14.99.43; RXN-8082)
   enzyme: beta-amyrin-hydroxylase, encoded by Bo2g007450
3. H+ + 24-hydroxy-β-amyrin + NADPH + dioxygen => soyasapogenol B + NADP+ + H2O (EC 1.14.13; RXN-8085)
   no enzyme is linked to this step in the database
4. H+ + β-amyrin + NADPH + dioxygen => sophoradiol + NADP+ + H2O (EC 1.14.13; RXN-8083)
   no enzyme is linked to this step in the database
   follows step 1
5. sophoradiol + a reduced two electron carrier + dioxygen => soyasapogenol B + an oxidized electron carrier + H2O (EC 1.14.99.43; RXN-8084)
   enzyme: sophoradiol 24-hydroxylase, encoded by Bo2g007450
6. UDP-α-D-glucuronate + soyasapogenol B => H+ + UDP + soyasapogenol B-3-O-β-glucuronide (EC 2.4.1.262; RXN-8086)
   no enzyme is linked to this step in the database
   follows step 3
7. UDP-α-D-galactose + soyasapogenol B-3-O-β-glucuronide => H+ + UDP + soyasaponin III (EC 2.4.1.272; RXN-12319)
   no enzyme is linked to this step in the database
8. UDP-β-L-rhamnose + soyasaponin III => H+ + UDP + soyasaponin I (EC 2.4.1.273; RXN-12320)
   enzyme: soyasaponin III rhamnosyltransferase, encoded by Bo9g018780, Bo9g090770, Bo01127s010, Bo8g029010

Genes (17): Bo6g081420, Bo5g022020, Bo7g048690, Bo3g094010, Bo8g049780, Bo8g100830, Bo8g030430, Bo4g050870, Bo4g050880, Bo6g122460, Bo5g110030, Bo6g122450, Bo2g007450, Bo9g018780, Bo9g090770, Bo01127s010, Bo8g029010
